Phosphonate and phosphinate metabolism - Oreochromis niloticus (Nile tilapia)
KEGG pathway onl00440
Organism: Oreochromis niloticus (Nile tilapia) (Eukaryotes > Animals > Fishes > other Teleostei)
Projected from a reference pathway through KEGG orthologs, so not all of it need apply to this organism.
Class: Metabolism > Metabolism of other amino acids

## Reactions
* 2-Aminoethylphosphonate => CMP-2-aminoethylphosphonate. CTP + 2-Aminoethylphosphonate <=> Diphosphate + CMP-2-aminoethylphosphonate (R04247, EC 2.7.7.14). Catalysed by ethanolamine-phosphate cytidylyltransferase: 100707635, pcyt2 (100710274).
* CMP-2-aminoethylphosphonate => Diacylglyceryl-2-aminoethylphosphonate. CMP-2-aminoethylphosphonate + 1,2-Diacyl-sn-glycerol <=> CMP + Diacylglyceryl-2-aminoethylphosphonate (R04920, EC 2.7.8.1). Catalysed by ethanolaminephosphotransferase: selenoi (100710215); choline/ethanolamine phosphotransferase: cept1b (100697159).
* N-Trimethyl-2-aminoethylphosphonate => CMP-N-trimethyl-2-aminoethylphosphonate. CTP + N-Trimethyl-2-aminoethylphosphonate <=> Diphosphate + CMP-N-trimethyl-2-aminoethylphosphonate (R02590, EC 2.7.7.15). Catalysed by choline-phosphate cytidylyltransferase: 100691005, pcyt1aa (100691229), pcyt1ba (100707004).
* CMP-N-trimethyl-2-aminoethylphosphonate => Diacylglyceryl-N-trimethyl-2-aminoethylphosphonate. CMP-N-trimethyl-2-aminoethylphosphonate + 1,2-Diacyl-sn-glycerol <=> CMP + Diacylglyceryl-N-trimethyl-2-aminoethylphosphonate (R04922, EC 2.7.8.2). Catalysed by diacylglycerol cholinephosphotransferase: chpt1 (100703364); choline/ethanolamine phosphotransferase: cept1b.
